MapMan bin: Vesicle trafficking > post-Golgi trafficking > coat protein recruiting > ARF-GTPase guanyl-nucleotide exchange > ARF-GEF factor (GBF)
Species: Prasinoderma coloniale
Database: MapMan bin assignment (PLAZA 5.0)
Identifier: 22.3.2.2.1
Parent bin: Vesicle trafficking > post-Golgi trafficking > coat protein recruiting > ARF-GTPase guanyl-nucleotide exchange

Genes assigned to this bin (1):
- PRCOL_00003539
